L-lysine biosynthesis via AAA pathway in Halorhabdus tiamatea SARL4B

Class: Amino-acid biosynthesis. Proteins placed by automatic annotation (unreviewed entries).

Sub-pathway: L-lysine from L-alpha-aminoadipate (Thermus route)
Step 2 of 5: [amino-group carrier protein]-L-2-aminoadipate 6-kinase (EC 2.7.2.17); [amino-group carrier protein]-L-glutamate 6-kinase (EC 2.7.2.19). Genes: lysZ (HTIA_1541, F7PNU6)
  [amino-group carrier protein]-C-terminal-N-(1,4-dicarboxybutan-1-yl)-L-glutamine + ATP = [amino-group carrier protein]-C-terminal-N-(1-carboxy-5-phosphooxy-5-oxopentan-1-yl)-L-glutamine + ADP [RHEA:41944]
  [amino-group carrier protein]-C-terminal-gamma-(L-glutamyl)-L-glutamate + ATP = [amino-group carrier protein]-C-terminal-gamma-(5-phospho-L-glutamyl)-L-glutamate + ADP [RHEA:52632]
Step 3 of 5: [amino-group carrier protein]-6-phospho-L-2-aminoadipate reductase (EC 1.2.1.103); [amino-group carrier protein]-5-phospho-L-glutamate reductase (EC 1.2.1.106). Genes: lysY (HTIA_1540, F7PNU7)
  [amino-group carrier protein]-C-terminal-N-(1-carboxy-5-oxopentan-1-yl)-L-glutamine + phosphate + NADP(+) = [amino-group carrier protein]-C-terminal-N-(1-carboxy-5-phosphooxy-5-oxopentan-1-yl)-L-glutamine + NADPH + H(+) [RHEA:41948]
  [amino-group carrier protein]-C-terminal-gamma-(L-glutamyl-5-semialdehyde)-L-glutamate + phosphate + NADP(+) = [amino-group carrier protein]-C-terminal-gamma-(5-phospho-L-glutamyl)-L-glutamate + NADPH + H(+) [RHEA:52668]
Step 4 of 5: [amino group carrier protein]-gamma-(L-lysyl)-L-glutamate aminotransferase (EC 2.6.1.118); [amino-group carrier protein]-gamma-(L-ornithyl)-L-glutamate aminotransferase (EC 2.6.1.124). Genes: lysJ (HTIA_1542, F7PNU5)
  [amino-group carrier protein]-C-terminal-gamma-(L-lysyl)-L-glutamate + 2-oxoglutarate = [amino-group carrier protein]-C-terminal-N-(1-carboxy-5-oxopentan-1-yl)-L-glutamine + L-glutamate [RHEA:41952]
  [amino-group carrier protein]-C-terminal-gamma-(L-ornithyl)-L-glutamate + 2-oxoglutarate = [amino-group carrier protein]-C-terminal-gamma-(L-glutamyl-5-semialdehyde)-L-glutamate + L-glutamate [RHEA:52672]
Step 5 of 5: [amino group carrier protein]-lysine hydrolase (EC 3.5.1.130); [amino group carrier protein]-ornithine hydrolase (EC 3.5.1.132). Genes: lysK (HTIA_1543, F7PNU4)
  [amino-group carrier protein]-C-terminal-gamma-(L-lysyl)-L-glutamate + H2O = [amino-group carrier protein]-C-terminal-L-glutamate + L-lysine [RHEA:48684]
  [amino-group carrier protein]-C-terminal-gamma-(L-ornithyl)-L-glutamate + H2O = [amino-group carrier protein]-C-terminal-L-glutamate + L-ornithine [RHEA:52676]
